Glycine biosynthesis in Mycoplasmopsis mustelae

Class: Amino-acid biosynthesis. Proteins placed by automatic annotation (unreviewed entries).

Sub-pathway: glycine from L-serine
Step 1 of 1: glycine hydroxymethyltransferase (EC 2.1.2.1). Genes: glyA (BCF59_0686, A0A4V3FNU4)
  (6R)-5,10-methylene-5,6,7,8-tetrahydrofolate + glycine + H2O = (6S)-5,6,7,8-tetrahydrofolate + L-serine [RHEA:15481]
